Poly(ribitol phosphate) teichoic acid biosynthesis in Bacillus spizizenii TU-B-10

Class: Cell wall biogenesis. Proteins placed by automatic annotation (unreviewed entries).

Member: D-ribitol-5-phosphate cytidylyltransferase (EC 2.7.7.40). Genes: tarI (GYO_3933, G4P1H5)
  D-ribitol 5-phosphate + CTP + H(+) = CDP-L-ribitol + diphosphate [RHEA:12456]
Member: ribitol-5-phosphate 2-dehydrogenase (NADP(+)) (EC 1.1.1.405). Genes: tarJ (GYO_3934, G4P1H6)
  D-ribitol 5-phosphate + NADP(+) = D-ribulose 5-phosphate + NADPH + H(+) [RHEA:19921]
